Glycolysis in Borreliella afzelii PKo

Class: Carbohydrate degradation. Proteins placed by automatic annotation (unreviewed entries).

Sub-pathway: D-glyceraldehyde 3-phosphate and glycerone phosphate from D-glucose
Step 3 of 4: diphosphate--fructose-6-phosphate 1-phosphotransferase (EC 2.7.1.90). Genes: pfp (BafPKo_0020, Q0SPE4)
  beta-D-fructose 6-phosphate + diphosphate = beta-D-fructose 1,6-bisphosphate + phosphate + H(+) [RHEA:13613]
Step 3 of 4: 6-phosphofructokinase (EC 2.7.1.11); diphosphate--fructose-6-phosphate 1-phosphotransferase (EC 2.7.1.90). Genes: pfk6 (BafPKo_0751, Q0SMC9)
  beta-D-fructose 6-phosphate + ATP = beta-D-fructose 1,6-bisphosphate + ADP + H(+) [RHEA:16109]
  beta-D-fructose 6-phosphate + diphosphate = beta-D-fructose 1,6-bisphosphate + phosphate + H(+) [RHEA:13613]
Step 4 of 4: fructose-bisphosphate aldolase (EC 4.1.2.13). Genes: fbaA (BafPKo_0456, Q0SN64)
  beta-D-fructose 1,6-bisphosphate = D-glyceraldehyde 3-phosphate + dihydroxyacetone phosphate [RHEA:14729]

Sub-pathway: pyruvate from D-glyceraldehyde 3-phosphate
Step 5 of 5: pyruvate kinase (EC 2.7.1.40). Genes: pyk (BafPKo_0348, Q0SNG4)
  pyruvate + ATP = phosphoenolpyruvate + ADP + H(+) [RHEA:18157]
